One subsystem of EMBL GEMs Mycobacterium bohemicum DSM 44277, a genome-scale metabolic model of Mycobacterium bohemicum DSM 44277: 20 reactions and 13 genes.
The model file names no subsystems; reactions are grouped by the subsystem or pathway that their identifiers have in BiGG, VMH, KEGG or MetaCyc, so a group may be only a fragment of its pathway.

reaction | equation | compartment | EC | gene rule | PMID
Palmitoyl CoA desaturase  n C160CoA   n C161CoA | H+ + NADPH + O2 + Palmitoyl-CoA (n-C16:0CoA) => 2 H2O + Hexadecenoyl-CoA (n-C16:1CoA) + NADP+ | cytosol | 1.14.19.1 | WP_085182046.1 | -
Stearoyl CoA desaturase  n C180CoA   n C181CoA | H+ + NADPH + O2 + Stearoyl-CoA (n-C18:0CoA) => 2 H2O + NADP+ + Octadecenoyl-CoA (n-C18:1CoA) | cytosol | 1.14.19.1 | WP_085180534.1 or WP_085182603.1 | -
Malonyl-CoA Decarboxylase cytoplasmic | H+ + Malonyl-CoA => Acetyl-CoA + CO2 | cytosol | 4.1.1.9 | WP_085181890.1 | -
Fatty acid synthase  n C80   lumped reaction | Acetyl-CoA + 8 H+ + 3 Malonyl-CoA + 6 NADPH => 3 CO2 + 4 CoA + 2 H2O + 6 NADP+ + Octanoate (n-C8:0) | cytosol | 2.3.1.85 | WP_085179993.1 and WP_085183102.1 and WP_085183172.1 and WP_090349764.1 | -
Fatty acid synthase  n C100 | 3 H+ + Malonyl-CoA + 2 NADPH + Octanoate (n-C8:0) => CO2 + CoA + Decanoate (n-C10:0) + H2O + 2 NADP+ | cytosol | 2.3.1.85 | WP_085179993.1 and WP_085183102.1 and WP_085183172.1 and WP_090349764.1 | -
Fatty acid synthase  n C120 | Decanoate (n-C10:0) + 3 H+ + Malonyl-CoA + 2 NADPH => CO2 + CoA + Dodecanoate (n-C12:0) + H2O + 2 NADP+ | cytosol | 2.3.1.85 | WP_085179993.1 and WP_085183102.1 and WP_085183172.1 and WP_090349764.1 | -
Fatty acid synthase  n C140 | Dodecanoate (n-C12:0) + 3 H+ + Malonyl-CoA + 2 NADPH => CO2 + CoA + H2O + 2 NADP+ + Tetradecanoate (n-C14:0) | cytosol | 2.3.1.85 | WP_085179993.1 and WP_085183102.1 and WP_085183172.1 and WP_090349764.1 | -
Fatty acid oxidation (tetradecanoate) | ATP + 7 CoA + 6 FAD + 6 H2O + 6 NAD+ + Tetradecanoate (n-C14:0) => 7 Acetyl-CoA + AMP + 6 FADH2 + 6 H+ + 6 NADH + Diphosphate | cytosol | - | WP_085179373.1 and WP_085182477.1 and WP_085182478.1 and WP_085183192.1 | -
Fatty acid synthase  n C160 | 3 H+ + Malonyl-CoA + 2 NADPH + Tetradecanoate (n-C14:0) => CO2 + CoA + H2O + Hexadecanoate (n-C16:0) + 2 NADP+ | cytosol | 2.3.1.85 | WP_085179993.1 and WP_085183102.1 and WP_085183172.1 and WP_090349764.1 | -
Fatty acid oxidation (n-C16:0) | ATP + 8 CoA + 7 FAD + 7 H2O + Hexadecanoate (n-C16:0) + 7 NAD+ => 8 Acetyl-CoA + AMP + 7 FADH2 + 7 H+ + 7 NADH + Diphosphate | cytosol | - | WP_085179373.1 and WP_085182477.1 and WP_085182478.1 and WP_085183192.1 | -
Fatty acid synthase  n C180 | 3 H+ + Hexadecanoate (n-C16:0) + Malonyl-CoA + 2 NADPH => CO2 + CoA + H2O + 2 NADP+ + Octadecanoate (n-C18:0) | cytosol | 2.3.1.85 | WP_085179993.1 and WP_085183102.1 and WP_085183172.1 and WP_090349764.1 | -
Fatty acid oxidation (octadecanoate) | ATP + 9 CoA + 8 FAD + 8 H2O + 8 NAD+ + Octadecanoate (n-C18:0) => 9 Acetyl-CoA + AMP + 8 FADH2 + 8 H+ + 8 NADH + Diphosphate | cytosol | - | WP_085179373.1 and WP_085182477.1 and WP_085182478.1 and WP_085183192.1 | -
FAS200 | 3 H+ + Malonyl-CoA + 2 NADPH + Octadecanoate (n-C18:0) => CO2 + CoA + H2O + 2 NADP+ + Arachidic acid | cytosol | - | WP_085179993.1 and WP_085183102.1 and WP_085183172.1 and WP_090349764.1 | -
Fatty acid synthase  n C181 | 4 H+ + Hexadecanoate (n-C16:0) + Malonyl-CoA + 3 NADPH + O2 => CO2 + CoA + 3 H2O + 3 NADP+ + Octadecenoate (n-C18:1) | cytosol | - | WP_085179993.1 and WP_085183102.1 and WP_085183172.1 and WP_090349764.1 | -
FAO10 | ATP + 9 CoA + 7 FAD + 8 H2O + 8 NAD+ + Octadecenoate (n-C18:1) => 9 Acetyl-CoA + AMP + 7 FADH2 + 8 H+ + 8 NADH + Diphosphate | cytosol | - | WP_085179373.1 and WP_085182477.1 and WP_085182478.1 and WP_085183192.1 | -
Fatty acid synthase  n C161 | 4 H+ + Malonyl-CoA + 3 NADPH + O2 + Tetradecanoate (n-C14:0) => CO2 + CoA + 3 H2O + Hexadecenoate (n-C16:1) + 3 NADP+ | cytosol | - | WP_085179993.1 and WP_085183102.1 and WP_085183172.1 and WP_090349764.1 | -
FAO11 | ATP + 8 CoA + 6 FAD + 7 H2O + Hexadecenoate (n-C16:1) + 7 NAD+ => 8 Acetyl-CoA + AMP + 6 FADH2 + 7 H+ + 7 NADH + Diphosphate | cytosol | - | WP_085179373.1 and WP_085182477.1 and WP_085182478.1 and WP_085183192.1 | -
PLCD | H2O + Phosphatidyl 1D myo inositol => 1,2-Diacyl-sn-glycerol (dihexadecanoyl, n-C16:0) + H+ + 1D-myo-Inositol 1-phosphate | cytosol | - | WP_085179326.1 | -
PLIPA1E160 | H2O + Phosphatidylethanolamine (dihexadecanoyl, n-C16:0) => 2-Acyl-sn-glycero-3-phosphoethanolamine (n-C16:0) + H+ + Hexadecanoate (n-C16:0) | cytosol | 3.1.1.32 | - | -
PLIPA1E180 | H2O + Phosphatidylethanolamine (dioctadecanoyl, n-C18:0) => 2-Acyl-sn-glycero-3-phosphoethanolamine (n-C18:0) + H+ + Octadecanoate (n-C18:0) | cytosol | 3.1.1.32 | - | -

Subsystem: Fatty Acid Metabolism